Organism: Populus trichocarpa
Source: PlantRegMap
Method: promoter motif matches that lie in conserved elements or pass the FunTFBS conservation filter

Targets with a functional binding site (FunTFBS) (15):
Potri.T160900, Potri.001G082300, Potri.017G064400, Potri.003G140900, Potri.010G225000, Potri.008G051800, Potri.010G184700, Potri.001G154400, Potri.002G011500, Potri.T016800, Potri.002G212700, Potri.010G023800, Potri.015G083900, Potri.002G119400, Potri.010G208800

Targets with a motif in a conserved element (40):
Potri.001G118600, Potri.001G197900, Potri.005G014200, Potri.005G017200, Potri.005G190800, Potri.005G249900, Potri.006G051100, Potri.006G237700, Potri.006G243400, Potri.007G006400, Potri.007G083400, Potri.008G081000, Potri.008G110100, Potri.008G110300, Potri.008G188800, Potri.009G112200, Potri.009G141400, Potri.009G151100, Potri.009G160800, Potri.009G161000, Potri.010G025400, Potri.010G043400, Potri.010G144700, Potri.010G163800, Potri.011G080800,
Potri.012G071100, Potri.012G104900, Potri.013G008600, Potri.013G083400, Potri.013G112600, Potri.013G142300, Potri.014G095500, Potri.015G069900, Potri.016G000600, Potri.016G003700, Potri.018G127800, Potri.T028800, Potri.T052200, Potri.T074500, Potri.T074600

Regulon: Potri.014G036600 targets
